Organism: Fusarium ambrosium. Proteins placed by automatic annotation (unreviewed entries).

Other members. Genes: CDV31_016117 (A0A428SEI8), CDV31_009446 (A0A428TUJ1), CDV31_006525 (A0A428UCH4), CDV31_004095 (A0A428URX7)

Pathway: oxidative phosphorylation (energy metabolism) in Fusarium ambrosium.
